AGORA2 Serratia liquefaciens FDAARGOS 125: Benzoate degradation
Organism: Serratia liquefaciens FDAARGOS 125
3 reactions and 2 genes.

reaction | equation | compartment | EC | gene rule | PMID
4-oxalocrotonate tautomerase | 2-Hydroxymuconate <=> 4-Oxalocrotonate | cytosol | 5.3.2.6 | Serratia_liquefaciens_FDAARGOS_125__.RAST.CDS.2670 | -
3-oxoadipyl-CoA thiolase | Coenzyme A + 3-Oxoadipyl-CoA => Acetyl-CoA + Succinyl-CoA | cytosol | 2.3.1.174 | - | -
4-carboxymuconolactone decarboxylase | 2-Carboxy-2,5-dihydro-5-oxofuran-2-acetate + proton => 5-Oxo-4,5-dihydrofuran-2-acetate + Carbon dioxide | cytosol | 4.1.1.44 | Serratia_liquefaciens_FDAARGOS_125__.RAST.CDS.1036 | -

Genes: Serratia_liquefaciens_FDAARGOS_125__.RAST.CDS.2670, Serratia_liquefaciens_FDAARGOS_125__.RAST.CDS.1036